# Protein modification > acetylation > NatC N-terminal acetylase complex > catalytic component NAA30

Organism: Brassica oleracea
Source: MapMan bin assignment (PLAZA 5.0)

Genes assigned to this bin (1):
- BolC4t22561H

Identifier: 18.2.3.1
Parent bin: Protein modification > acetylation > NatC N-terminal acetylase complex
